Selenocompound metabolism - Limnobacter profundi
KEGG pathway limn00450
Organism: Limnobacter profundi (Prokaryotes > Bacteria > Betaproteobacteria > Limnobacter)
Projected from a reference pathway through KEGG orthologs, so not all of it need apply to this organism.
Class: Metabolism > Metabolism of other amino acids

Reactions:
- Hydrogen selenide => Selenophosphoric acid. ATP + Hydrogen selenide + H2O <=> AMP + Selenophosphoric acid + Orthophosphate (R03595, EC 2.7.9.3). Catalysed by selenide, water dikinase: selD (HKT17_02995).
- Selenate => Adenylyl selenate. ATP + Selenate <=> Diphosphate + Adenylyl selenate (R04929, EC 2.7.7.4). Catalysed by sulfate adenylyltransferase subunit 1: HKT17_12175; sulfate adenylyltransferase subunit 2: cysD (HKT17_12170).
- L-Selenocystathionine => Selenohomocysteine. L-Selenocystathionine + H2O <=> Selenohomocysteine + Ammonia + Pyruvate (R04941, EC 4.4.1.13). Catalysed by cysteine-S-conjugate beta-lyase: HKT17_08205.
- Selenohomocysteine => L-Selenomethionine. Selenohomocysteine + 5-Methyltetrahydropteroyltri-L-glutamate <=> L-Selenomethionine + Tetrahydropteroyltri-L-glutamate (R09365, EC 2.1.1.13, 2.1.1.14). Catalysed by 5-methyltetrahydrofolate--homocysteine methyltransferase: metH (HKT17_00750); 5-methyltetrahydropteroyltriglutamate--homocysteine methyltransferase: metE (HKT17_08390).
- L-Selenomethionine => Selenomethionyl-tRNA(Met). ATP + L-Selenomethionine + tRNA(Met) <=> AMP + Diphosphate + Selenomethionyl-tRNA(Met) (R04773, EC 6.1.1.10). Catalysed by methionyl-tRNA synthetase: metG (HKT17_09355).
- Selenite => Hydrogen selenide. Hydrogen selenide + 3 NADP+ + 3 H2O <=> Selenite + 3 NADPH + 5 H+ (R03596, EC 1.8.1.9). Catalysed by thioredoxin reductase (NADPH): trxB (HKT17_07980).
- Methylselenic acid => Methaneselenol. 2 NADPH + 2 H+ + Methylselenic acid <=> 2 NADP+ + 2 H2O + Methaneselenol (R09372, EC 1.8.1.9). Catalysed by thioredoxin reductase (NADPH): trxB.
